A KEGG organism pathway
Organism: Cytobacillus pseudoceanisediminis (Prokaryotes > Bacteria > Bacilli > Cytobacillus)
The steps and any description are KEGG's general ones. This genome's genes are matched to them by orthology.
Only part of this genome's gene assignments is listed here.

Reaction sequence 1
1) L-Serine <=> O-Acetyl-L-serine. L-Serine + Acetyl-CoA <=> O-Acetyl-L-serine + CoA (R00586, EC 2.3.1.30). Catalysed by serine O-acetyltransferase: cysE (M5V91_21610).
2) O-Acetyl-L-serine + Hydrogen sulfide => L-Cysteine. O-Acetyl-L-serine + Hydrogen sulfide <=> L-Cysteine + Acetate (R00897, EC 2.5.1.47). Catalysed by cysteine synthase: cysK (M5V91_21785), cysK (M5V91_26730).

Reaction sequence 2 (genes listed for only part of it)
1) L-Aspartate => 4-Phospho-L-aspartate. ATP + L-Aspartate <=> ADP + 4-Phospho-L-aspartate (R00480, EC 2.7.2.4). Catalysed by aspartate kinase: dapG (M5V91_11540).
2) 4-Phospho-L-aspartate => L-Aspartate 4-semialdehyde. L-Aspartate 4-semialdehyde + Orthophosphate + NADP+ <=> 4-Phospho-L-aspartate + NADPH + H+ (R02291, EC 1.2.1.11). Catalysed by aspartate-semialdehyde dehydrogenase: asd (M5V91_11545).
3) L-Aspartate 4-semialdehyde <=> L-Homoserine. Reaction R01773 or R01775.
4) L-Homoserine <=> O-Succinyl-L-homoserine. Succinyl-CoA + L-Homoserine <=> CoA + O-Succinyl-L-homoserine (R01777, EC 2.3.1.46). Catalysed by homoserine O-succinyltransferase/O-acetyltransferase: metA (M5V91_02030).
5) O-Succinyl-L-homoserine => L-Cystathionine. O-Succinyl-L-homoserine + L-Cysteine <=> L-Cystathionine + Succinate (R03260, EC 2.5.1.48). Catalysed by cystathionine gamma-synthase: M5V91_08275.
6) From the product of step 3: L-Homoserine => O-Phospho-L-homoserine. ATP + L-Homoserine <=> ADP + O-Phospho-L-homoserine (R01771, EC 2.7.1.39). Catalysed by homoserine kinase: thrB (M5V91_25615).
7) O-Phospho-L-homoserine => L-Cystathionine. Reaction R13363.
8) L-Cystathionine => L-Homocysteine. L-Cystathionine + H2O <=> L-Homocysteine + Ammonia + Pyruvate (R01286, EC 4.4.1.13). Catalysed by cysteine-S-conjugate beta-lyase: metC (M5V91_08270); cysteine-S-conjugate beta-lyase: M5V91_25885.
9) L-Homocysteine => L-Methionine. Reaction R00946 or R04405.

Further reactions
* L-Methionine => S-Adenosyl-L-methionine. Orthophosphate + Diphosphate + S-Adenosyl-L-methionine <=> ATP + L-Methionine + H2O (R00177, EC 2.5.1.6). Catalysed by S-adenosylmethionine synthetase: metK (M5V91_26595).
* S-Adenosyl-L-methionine => S-Adenosylmethioninamine. S-Adenosyl-L-methionine + H+ <=> S-Adenosylmethioninamine + CO2 (R00178, EC 4.1.1.50). Catalysed by S-adenosylmethionine decarboxylase: speD (M5V91_07910), speD (M5V91_27240).
* 5'-Methylthioadenosine => 5-Methylthio-D-ribose. 5'-Methylthioadenosine + H2O <=> Adenine + 5-Methylthio-D-ribose (R01401, EC 3.2.2.9). Catalysed by adenosylhomocysteine nucleosidase: mtnN (M5V91_28055).
* 5-Methylthio-D-ribose => S-Methyl-5-thio-D-ribose 1-phosphate. ATP + 5-Methylthio-D-ribose <=> ADP + S-Methyl-5-thio-D-ribose 1-phosphate (R04143, EC 2.7.1.100). Catalysed by 5-methylthioribose kinase: mtnK (M5V91_16650).
* S-Methyl-5-thio-D-ribose 1-phosphate <=> S-Methyl-5-thio-D-ribulose 1-phosphate (R04420, EC 5.3.1.23). Catalysed by methylthioribose-1-phosphate isomerase: mtnA (M5V91_16645).
* 2-Hydroxy-3-keto-5-methylthiopentenyl-1-phosphate => 1,2-Dihydroxy-5-(methylthio)pent-1-en-3-one. 2-Hydroxy-3-keto-5-methylthiopentenyl-1-phosphate + H2O <=> 1,2-Dihydroxy-5-(methylthio)pent-1-en-3-one + Orthophosphate (R07394, EC 3.1.3.87). Catalysed by 2-hydroxy-3-keto-5-methylthiopentenyl-1-phosphate phosphatase: M5V91_13155.
* S-Adenosyl-L-homocysteine => S-Ribosyl-L-homocysteine. S-Adenosyl-L-homocysteine + H2O <=> S-Ribosyl-L-homocysteine + Adenine (R00194, EC 3.2.2.9). Catalysed by adenosylhomocysteine nucleosidase: mtnN.
* L-Methionine => Methanethiol. L-Methionine + H2O <=> Methanethiol + Ammonia + 2-Oxobutanoate (R00654, EC 4.4.1.11). Catalysed by methionine-gamma-lyase: megL (M5V91_26935).
* 4-Methylthio-2-oxobutanoic acid => L-Methionine. L-Methionine + H2O + Oxygen <=> 4-Methylthio-2-oxobutanoic acid + Ammonia + Hydrogen peroxide (R00648, EC 1.4.3.2). Catalysed by L-amino-acid oxidase: M5V91_04540.
* L-Homoserine => O-Acetyl-L-homoserine. Acetyl-CoA + L-Homoserine <=> CoA + O-Acetyl-L-homoserine (R01776, EC 2.3.1.31). Catalysed by homoserine O-succinyltransferase/O-acetyltransferase: metA.
* O-Acetyl-L-homoserine => L-Homocysteine. O-Acetyl-L-homoserine + Thiosulfate + Thioredoxin + H+ <=> L-Homocysteine + Sulfite + Thioredoxin disulfide + Acetate (R02026). Catalysed by cystathionine gamma-synthase: M5V91_08275.
* O-Acetyl-L-homoserine => L-Cystathionine. O-Acetyl-L-homoserine + L-Cysteine <=> L-Cystathionine + Acetate (R03217, EC 2.5.1.48). Catalysed by cystathionine gamma-synthase: M5V91_08275.
* O-Succinyl-L-homoserine => 2-Oxobutanoate. O-Succinyl-L-homoserine + H2O <=> 2-Oxobutanoate + Succinate + Ammonia (R00999, EC 2.5.1.48). Catalysed by cystathionine gamma-synthase: M5V91_08275.
* 2-Oxobutanoate <=> (S)-2-Aminobutanoate. (S)-2-Aminobutanoate + 2-Oxoglutarate <=> 2-Oxobutanoate + L-Glutamate (R10991, EC 2.6.1.42). Catalysed by branched-chain amino acid aminotransferase: M5V91_08765.
* O-Succinyl-L-homoserine => L-Homocysteine. O-Succinyl-L-homoserine + Hydrogen sulfide <=> L-Homocysteine + Succinate (R01288, EC 2.5.1.48). Catalysed by cystathionine gamma-synthase: M5V91_08275.
* L-Cysteine <=> Pyruvate. L-Cysteine + H2O <=> Hydrogen sulfide + Pyruvate + Ammonia (R00782, EC 4.4.1.13). Catalysed by cysteine-S-conjugate beta-lyase: metC; cysteine-S-conjugate beta-lyase: M5V91_25885.
* L-Cystine => Thiocysteine. L-Cystine + H2O <=> Pyruvate + Ammonia + Thiocysteine (R02408, EC 4.4.1.13). Catalysed by cysteine-S-conjugate beta-lyase: metC; cysteine-S-conjugate beta-lyase: M5V91_25885.
* L-Serine => Dehydroalanine. L-Serine <=> Dehydroalanine + H2O (R00590, EC 4.3.1.17). Catalysed by L-serine dehydratase: sdaAA (M5V91_09480), sdaAB (M5V91_09485).
* O-Phospho-L-serine <=> 3-Phosphonooxypyruvate. O-Phospho-L-serine + 2-Oxoglutarate <=> 3-Phosphonooxypyruvate + L-Glutamate (R04173, EC 2.6.1.52). Catalysed by phosphoserine aminotransferase: serC (M5V91_14770).
* O-Phospho-L-serine => L-Cysteine. O-Phospho-L-serine + Hydrogen sulfide <=> L-Cysteine + Orthophosphate (R07274, EC 2.5.1.47). Catalysed by cysteine synthase: cysK.
* (2R)-3-Sulfolactate <=> 3-Sulfopyruvate. (2R)-3-Sulfolactate + NAD+ <=> 3-Sulfopyruvate + NADH + H+ (R07136, EC 1.1.1.37). Catalysed by malate dehydrogenase: mdh (M5V91_07530), mdh (M5V91_27185).

Name of this pathway: Cysteine and methionine metabolism - Cytobacillus pseudoceanisediminis
KEGG pathway cpss00270
Class: Metabolism > Amino acid metabolism

Modules complete in this genome
* Cysteine biosynthesis, serine => cysteine (M00021)
